A KEGG organism pathway
Organism: Costertonia aggregata (Prokaryotes > Bacteria > Bacteroidota > Costertonia)
Projected from a reference pathway through KEGG orthologs, so not all of it need apply to this organism.

## Reaction sequence 1 (genes listed for only part of it)
(1) UDP-N-acetyl-alpha-D-glucosamine => UDP-3-O-(3-hydroxytetradecanoyl)-N-acetylglucosamine. (3R)-3-Hydroxytetradecanoyl-[acyl-carrier protein] + UDP-N-acetyl-alpha-D-glucosamine <=> Acyl-carrier protein + UDP-3-O-(3-hydroxytetradecanoyl)-N-acetylglucosamine (R04567, EC 2.3.1.129). Catalysed by UDP-N-acetylglucosamine acyltransferase: lpxA (HYG79_17435).
(2) UDP-3-O-(3-hydroxytetradecanoyl)-N-acetylglucosamine => UDP-3-O-(3-hydroxytetradecanoyl)-D-glucosamine. UDP-3-O-(3-hydroxytetradecanoyl)-N-acetylglucosamine + H2O <=> UDP-3-O-(3-hydroxytetradecanoyl)-D-glucosamine + Acetate (R04587, EC 3.5.1.108). Catalysed by UDP-3-O-[3-hydroxymyristoyl] N-acetylglucosamine deacetylase / 3-hydroxyacyl-[acyl-carrier-protein] dehydratase: HYG79_17440.
(3) UDP-3-O-(3-hydroxytetradecanoyl)-D-glucosamine => UDP-2,3-bis(3-hydroxytetradecanoyl)glucosamine. UDP-3-O-(3-hydroxytetradecanoyl)-D-glucosamine + (3R)-3-Hydroxytetradecanoyl-[acyl-carrier protein] <=> UDP-2,3-bis(3-hydroxytetradecanoyl)glucosamine + Acyl-carrier protein (R04550, EC 2.3.1.191). Catalysed by UDP-3-O-[3-hydroxymyristoyl] glucosamine N-acyltransferase: HYG79_17425, lpxD (HYG79_17445).
(4) UDP-2,3-bis(3-hydroxytetradecanoyl)glucosamine => Lipid X. UDP-2,3-bis(3-hydroxytetradecanoyl)glucosamine + H2O <=> UMP + Lipid X (R04549, EC 3.6.1.54). Catalysed by UDP-2,3-diacylglucosamine hydrolase: HYG79_08885.
(5) UDP-2,3-bis(3-hydroxytetradecanoyl)glucosamine + Lipid X => Lipid A disaccharide. UDP-2,3-bis(3-hydroxytetradecanoyl)glucosamine + Lipid X <=> UDP + Lipid A disaccharide (R04606, EC 2.4.1.182). Catalysed by lipid-A-disaccharide synthase: lpxB (HYG79_10720).
(6) Lipid A disaccharide => 2,3,2'3'-Tetrakis(3-hydroxytetradecanoyl)-D-glucosaminyl-1,6-beta-D-glucosamine 1,4'-bisphosphate. ATP + Lipid A disaccharide <=> ADP + 2,3,2'3'-Tetrakis(3-hydroxytetradecanoyl)-D-glucosaminyl-1,6-beta-D-glucosamine 1,4'-bisphosphate (R04657, EC 2.7.1.130). Catalysed by tetraacyldisaccharide 4'-kinase: lpxK (HYG79_02725).
(7) 2,3,2'3'-Tetrakis(3-hydroxytetradecanoyl)-D-glucosaminyl-1,6-beta-D-glucosamine 1,4'-bisphosphate => 3-Deoxy-D-manno-octulosonyl-lipid IV(A). 2,3,2'3'-Tetrakis(3-hydroxytetradecanoyl)-D-glucosaminyl-1,6-beta-D-glucosamine 1,4'-bisphosphate + CMP-3-deoxy-D-manno-octulosonate <=> 3-Deoxy-D-manno-octulosonyl-lipid IV(A) + CMP (R04658, EC 2.4.99.12). Catalysed by 3-deoxy-D-manno-octulosonic-acid transferase: HYG79_04445.
(8) 3-Deoxy-D-manno-octulosonyl-lipid IV(A) => KDO2-lipid IVA. 3-Deoxy-D-manno-octulosonyl-lipid IV(A) + CMP-3-deoxy-D-manno-octulosonate <=> KDO2-lipid IVA + CMP (R05074, EC 2.4.99.13). Catalysed by 3-deoxy-D-manno-octulosonic-acid transferase: HYG79_04445.
(9) KDO2-lipid IVA => Lauroyl-KDO2-lipid IV(A). Dodecanoyl-[acyl-carrier protein] + KDO2-lipid IVA <=> Lauroyl-KDO2-lipid IV(A) + Acyl-carrier protein (R05146, EC 2.3.1.241). Catalysed by Kdo2-lipid IVA lauroyltransferase/acyltransferase: HYG79_17075.
(10) Lauroyl-KDO2-lipid IV(A) => KDO2-lipid A. Reaction R05075. No gene is listed for this step.

## Further reactions
  D-Arabinose 5-phosphate => 3-Deoxy-D-manno-octulosonate 8-phosphate. 3-Deoxy-D-manno-octulosonate 8-phosphate + Orthophosphate <=> Phosphoenolpyruvate + D-Arabinose 5-phosphate + H2O (R03254, EC 2.5.1.55). Catalysed by 2-dehydro-3-deoxyphosphooctonate aldolase (KDO 8-P synthase): kdsA (HYG79_12660).
  3-Deoxy-D-manno-octulosonate 8-phosphate => 3-Deoxy-D-manno-octulosonate. 3-Deoxy-D-manno-octulosonate 8-phosphate + H2O <=> 3-Deoxy-D-manno-octulosonate + Orthophosphate (R03350, EC 3.1.3.45). Catalysed by 3-deoxy-D-manno-octulosonate 8-phosphate phosphatase (KDO 8-P phosphatase): HYG79_15820.
  3-Deoxy-D-manno-octulosonate => CMP-3-deoxy-D-manno-octulosonate. CTP + 3-Deoxy-D-manno-octulosonate <=> Diphosphate + CMP-3-deoxy-D-manno-octulosonate (R03351, EC 2.7.7.38). Catalysed by 3-deoxy-manno-octulosonate cytidylyltransferase (CMP-KDO synthetase): kdsB (HYG79_14345).
  Octadecanoyl-[acyl-carrier protein] + H. pylori KDO2-lipid IVA <=> Stearoyl-KDO2-lipid IVA + Acyl-carrier protein (R12193, EC 2.3.1.-). Catalysed by Kdo2-lipid IVA lauroyltransferase/acyltransferase: HYG79_17075.
  D-Arabinose 5-phosphate <=> D-Ribulose 5-phosphate (R01530, EC 5.3.1.13). Catalysed by arabinose-5-phosphate isomerase: HYG79_13810.
  3-Deoxy-D-manno-octulosonyl-lipid IV(A) + CMP-3-deoxy-D-manno-octulosonate <=> Di[3-deoxy-D-manno-octulosonyl]-lipid IV(A) + CMP (R06285, EC 2.4.99.13). Catalysed by 3-deoxy-D-manno-octulosonic-acid transferase: HYG79_04445.

## Other genes on the map
  HYG79_07720: O-antigen ligase family protein [K02847; EC 2.4.99.26]

Name of this pathway: Lipopolysaccharide biosynthesis - Costertonia aggregata
KEGG pathway cagg00540
Class: Metabolism > Glycan biosynthesis and metabolism
